MapMan bin: Solute transport > primary active transport > V-type ATPase complex > peripheral V1 subcomplex > subunit B
Species: Secale cereale
Database: MapMan bin assignment (PLAZA 5.0)
Identifier: 24.1.1.2.2
Parent bin: Solute transport > primary active transport > V-type ATPase complex > peripheral V1 subcomplex

Genes assigned to this bin (5):
- GWHGASIY040048
- GWHGASIY015563
- GWHGASIY031828
- GWHGASIY010888
- GWHGASIY042780
